One subsystem of phaeogem Pylaiella littoralis, a genome-scale metabolic model of Pylaiella littoralis: 4 reactions and 11 genes.

1. Beta-cystathionase
   L-cystathionine + H2O → L-homocysteine + pyruvate + ammonium  (cytosol)
   Genes: (P_littoralis_Contig303_30_2) or (P_littoralis_Contig72_59_1) or (P_littoralis_Contig256_47_6) or (P_littoralis_Contig196_36_1) or (P_littoralis_Contig1455_3_1) or (P_littoralis_Contig10_220_3)

2. CYSTATHIONINE-BETA-SYNTHASE-RXN
   L-serine + L-homocysteine ⇌ L-cystathionine + H2O  (cytosol)
   Genes: (P_littoralis_Contig34_155_4) or (P_littoralis_Contig624_4_1)

3. cystathionine gamma-synthase
   O-succinyl-L-homoserine + L-cysteine ⇌ L-cystathionine + succinate + H+  (cytosol)
   Genes: (P_littoralis_Contig303_30_2) or (P_littoralis_Contig786_1_2) or (P_littoralis_Contig9_308_1)

4. cystathionine gamma-lyase
   L-cystathionine + H2O → L-cysteine + 2-oxobutanoate + ammonium  (cytosol)
   Genes: (P_littoralis_Contig303_30_2) or (P_littoralis_Contig786_1_2) or (P_littoralis_Contig1082_1_1) or (P_littoralis_Contig9_308_1)

Genes: P_littoralis_Contig303_30_2, P_littoralis_Contig72_59_1, P_littoralis_Contig256_47_6, P_littoralis_Contig196_36_1, P_littoralis_Contig1455_3_1, P_littoralis_Contig10_220_3, P_littoralis_Contig34_155_4, P_littoralis_Contig624_4_1, P_littoralis_Contig786_1_2, P_littoralis_Contig9_308_1, P_littoralis_Contig1082_1_1

Subsystem: homocysteine and cysteine interconversion